Cell cycle organisation > organellar DNA replication > DNA recombination > Holliday junction resolvase (MOC1)
Ceratophyllum demersum, MapMan bin assignment (PLAZA 5.0)

Identifier: 13.5.7.3
Parent bin: Cell cycle organisation > organellar DNA replication > DNA recombination

Genes assigned to this bin (1):
- CDE08G0764
